Organism: Halarchaeum grantii. Proteins placed by automatic annotation (unreviewed entries).

Sub-pathway: D-glyceraldehyde 3-phosphate and glycerone phosphate from D-glucose
Step 2 of 4: glucose-6-phosphate isomerase (EC 5.3.1.9). Genes: pgi (GCM10009037_09180, A0A830EV42)
  alpha-D-glucose 6-phosphate = beta-D-fructose 6-phosphate [RHEA:11816]

Sub-pathway: D-glyceraldehyde 3-phosphate from glycerone phosphate
Step 1 of 1: triose-phosphate isomerase (EC 5.3.1.1). Genes: tpiA (GCM10009037_28170, A0A830F659)
  D-glyceraldehyde 3-phosphate = dihydroxyacetone phosphate [RHEA:18585]

Sub-pathway: pyruvate from D-glyceraldehyde 3-phosphate
Step 1 of 5: glyceraldehyde-3-phosphate dehydrogenase (phosphorylating) (EC 1.2.1.12); glyceraldehyde-3-phosphate dehydrogenase (NAD(P)(+)) (phosphorylating) (EC 1.2.1.59). Genes: gap (GCM10009037_17450, A0A830EVC8)
  D-glyceraldehyde 3-phosphate + phosphate + NAD(+) = (2R)-3-phospho-glyceroyl phosphate + NADH + H(+) [RHEA:10300]
  D-glyceraldehyde 3-phosphate + phosphate + NADP(+) = (2R)-3-phospho-glyceroyl phosphate + NADPH + H(+) [RHEA:10296]
Step 2 of 5: phosphoglycerate kinase (EC 2.7.2.3). Genes: pgk (GCM10009037_17470, A0A830F2Z3)
  (2R)-3-phosphoglycerate + ATP = (2R)-3-phospho-glyceroyl phosphate + ADP [RHEA:14801]
Step 3 of 5: phosphoglycerate mutase (2,3-diphosphoglycerate-dependent) (EC 5.4.2.11); phosphoglycerate mutase (2,3-diphosphoglycerate-independent) (EC 5.4.2.12). Genes: gpmI (GCM10009037_08490, A0A830FAG3)
  (2R)-2-phosphoglycerate = (2R)-3-phosphoglycerate [RHEA:15901]
Step 4 of 5: phosphopyruvate hydratase (EC 4.2.1.11). Genes: eno (GCM10009037_00030, A0A830F4P4)
  (2R)-2-phosphoglycerate = phosphoenolpyruvate + H2O [RHEA:10164]
Step 5 of 5: pyruvate kinase (EC 2.7.1.40). Genes: GCM10009037_14580 (A0A830EWL7)
  pyruvate + ATP = phosphoenolpyruvate + ADP + H(+) [RHEA:18157]

Pathway: glycolysis (carbohydrate degradation) in Halarchaeum grantii.
